Organism: Oryza sativa ssp. indica
Source: MapMan bin assignment (PLAZA 5.0)

Genes assigned to this bin (1):
- OsR498G0409167600.01

MapMan bin: Cell cycle organisation > organelle division > plastid division > FtsZ ring placement > MinD-interacting factor (MCD1)
Identifier: 13.6.1.2.2
Parent bin: Cell cycle organisation > organelle division > plastid division > FtsZ ring placement
